Glyoxylate cycle in Aquamicrobium lusatiense

Class: Carbohydrate metabolism. Proteins placed by automatic annotation (unreviewed entries).

Sub-pathway: (S)-malate from isocitrate
Step 2 of 2: malate synthase (EC 2.3.3.9). Genes: glcB (HNR59_001443, A0A7W9S334)
  glyoxylate + acetyl-CoA + H2O = (S)-malate + CoA + H(+) [RHEA:18181]
